Regulon: RrC8921_p1 targets
Species: Raphanus raphanistrum
Database: PlantRegMap
Method: promoter scan with the factor's binding motif, no further support

Genes with the motif in their promoter (1963):
RrC6139_p1, RrC17019_p1, RrC150_p2, RrC23107_p1, RrC3507_p1, RrC128_p4, RrC1123_p1, RrC38805_p1, RrC4552_p1, RrC13718_p1, RrC1596_p4, RrC2292_p3, RrC42842_p1, RrC13169_p1, RrC46_p11, RrC4336_p1, RrC650_p6, RrC2756_p3, RrC16807_p1, RrC3445_p1, RrC1153_p2, RrC2875_p2, RrC382_p5, RrC1287_p2, RrC6461_p1,
RrC3485_p1, RrC321_p6, RrC8404_p1, RrC7350_p2, RrC2486_p4, RrC17325_p2, RrC167_p10, RrC32418_p1, RrC700_p1, RrC11_p20, RrC793_p1, RrC13305_p1, RrC3096_p2, RrC4761_p3, RrC16134_p1, RrC17192_p1, RrC7026_p2, RrC169_p10, RrC3029_p1, RrC3575_p1, RrC8022_p1, RrC1850_p3, RrC3395_p2, RrC585_p1, RrC5188_p2,
RrC5021_p1, RrC6188_p1, RrC6340_p3, RrC48_p17, RrC18508_p1, RrC7301_p2, RrC1021_p2, RrC8797_p1, RrC630_p2, RrC3357_p1, RrC554_p7, RrC580_p2, RrC7482_p1, RrC3505_p5, RrC5042_p3, RrC180_p3, RrC7288_p1, RrC5128_p2, RrC14606_p2, RrC3703_p1, RrC694_p3, RrC49904_p1, RrC2600_p2, RrC5163_p2, RrC48_p2,
RrC17375_p1, RrC6980_p1, RrC1596_p5, RrC4122_p3, RrC12117_p1, RrC7844_p2, RrC2373_p1, RrC7112_p2, RrC2210_p3, RrC866_p5, RrC4612_p3, RrC7914_p2, RrC15065_p1, RrC2131_p2, RrC359_p4, RrC6043_p1, RrC98_p3, RrC655_p4, RrC18931_p1, RrC14705_p1, RrC5837_p3, RrC17763_p1, RrC48_p13, RrC9258_p1, RrC9350_p1,
RrC3569_p1, RrC4879_p1, RrC302_p2, RrC6984_p1, RrC9074_p1, RrC740_p6, RrC5857_p2, RrC102_p4, RrC126_p9, RrC5496_p1, RrC5988_p3, RrC27317_p1, RrC562_p2, RrC34066_p1, RrC10682_p2, RrC1257_p5, RrC5148_p2, RrC9854_p1, RrC4477_p1, RrC2008_p4, RrC3138_p1, RrC2353_p2, RrC14161_p1, RrC458_p6, RrC860_p2,
RrC6232_p1, RrC18757_p1, RrC2125_p4, RrC22450_p1, RrC655_p5, RrC2509_p3, RrC6180_p3, RrC7706_p1, RrC13936_p1, RrC764_p5, RrC10081_p1, RrC15551_p1, RrC3617_p3, RrC206_p4, RrC9711_p1, RrC2576_p1, RrC609_p4, RrC19091_p1, RrC10484_p4, RrC3264_p1, RrC2073_p3, RrC14599_p1, RrC323_p5, RrC432_p1, RrC1878_p3,
RrC20741_p1, RrC86_p5, RrC29087_p1, RrC21502_p1, RrC5546_p1, RrC5034_p2, RrC1679_p3, RrC12690_p2, RrC14200_p1, RrC1245_p3, RrC10907_p3, RrC13891_p2, RrC5113_p2, RrC15768_p1, RrC6160_p2, RrC40097_p1, RrC3413_p2, RrC17572_p1, RrC4651_p3, RrC2099_p2, RrC5725_p1, RrC2075_p5, RrC595_p7, RrC15723_p1, RrC5491_p2,
RrC4858_p2, RrC15483_p1, RrC1746_p3, RrC14216_p1, RrC3508_p2, RrC2183_p1, RrC13859_p1, RrC1516_p4, RrC970_p1, RrC157_p1, RrC1046_p3, RrC143_p5, RrC17525_p1, RrC309_p5, RrC15168_p1, RrC1412_p3, RrC1717_p7, RrC23901_p1, RrC2417_p3, RrC3639_p3, RrC3801_p1, RrC1148_p4, RrC13189_p1, RrC351_p3, RrC7868_p1,
RrC5598_p1, RrC12015_p2, RrC12041_p1, RrC6909_p1, RrC17516_p1, RrC15646_p1, RrC12868_p1, RrC3454_p5, RrC1179_p2, RrC9547_p1, RrC54988_p1, RrC20897_p1, RrC11625_p1, RrC8890_p2, RrC4_p22, RrC9555_p3, RrC3668_p4, RrC11051_p1, RrC3601_p1, RrC951_p8, RrC1446_p4, RrC27446_p1, RrC12618_p1, RrC16575_p1, RrC3713_p1,
RrC25459_p1, RrC2585_p3, RrC17902_p1, RrC23509_p1, RrC545_p1, RrC1851_p2, RrC624_p7, RrC785_p3, RrC6884_p2, RrC33366_p1, RrC6170_p1, RrC1435_p4, RrC4530_p1, RrC151_p8, RrC13144_p1, RrC6748_p1, RrC5962_p1, RrC20146_p1, RrC1818_p1, RrC8755_p1, RrC5958_p2, RrC7288_p2, RrC4291_p3, RrC4619_p1, RrC590_p6,
RrC4257_p2, RrC84_p8, RrC587_p4, RrC3392_p2, RrC9992_p1, RrC418_p8, RrC1654_p3, RrC1852_p4, RrC11562_p1, RrC19434_p1, RrC12081_p1, RrC1897_p3, RrC527_p3, RrC1211_p3, RrC14287_p2, RrC8111_p1, RrC9802_p2, RrC23003_p1, RrC4094_p3, RrC1617_p1, RrC2016_p1, RrC2379_p2, RrC11117_p1, RrC21483_p1, RrC8188_p3,
RrC1787_p5, RrC2412_p4, RrC13606_p1, RrC5676_p1, RrC6120_p3, RrC14215_p1, RrC5839_p3, RrC2058_p3, RrC21582_p1, RrC30176_p1, RrC16571_p2, RrC4852_p2, RrC4661_p3, RrC7750_p1, RrC270_p3, RrC1288_p2, RrC1234_p4, RrC6369_p2, RrC6304_p1, RrC14590_p1, RrC2436_p3, RrC6979_p1, RrC28949_p1, RrC6598_p1, RrC12218_p1,
RrC14425_p2, RrC7950_p1, RrC43664_p1, RrC12789_p1, RrC21674_p1, RrC2679_p1, RrC3942_p2, RrC17361_p1, RrC1563_p4, RrC5164_p1, RrC6400_p1, RrC468_p5, RrC1927_p1, RrC2148_p2, RrC24637_p1, RrC4195_p1, RrC8077_p2, RrC2871_p2, RrC94_p3, RrC4910_p3, RrC4275_p3, RrC1073_p2, RrC10890_p4, RrC1164_p3, RrC20502_p1,
RrC19222_p1, RrC550_p3, RrC11928_p1, RrC731_p4, RrC12731_p2, RrC280_p4, RrC48_p16, RrC29517_p1, RrC136_p7, RrC3364_p3, RrC1654_p2, RrC27658_p1, RrC11383_p1, RrC1473_p1, RrC13029_p1, RrC4673_p2, RrC25810_p1, RrC3065_p2, RrC7224_p1, RrC9150_p1, RrC793_p6, RrC10395_p1, RrC4058_p1, RrC11724_p1, RrC662_p7,
RrC5235_p2, RrC718_p3, RrC2537_p4, RrC241_p7, RrC2407_p2, RrC7284_p1, RrC58587_p1, RrC2257_p4, RrC1653_p3, RrC117_p1, RrC330_p7, RrC392_p3, RrC9788_p1, RrC1789_p5, RrC10774_p1, RrC1916_p1, RrC2160_p3, RrC7654_p2, RrC1924_p6, RrC3135_p3, RrC2308_p2, RrC12104_p2, RrC1952_p2, RrC2152_p4, RrC1526_p6,
RrC745_p4, RrC7638_p1, RrC1551_p2, RrC666_p5, RrC8337_p1, RrC802_p2, RrC1739_p4, RrC3009_p3, RrC20157_p1, RrC1887_p2, RrC652_p2, RrC4270_p6, RrC2137_p3, RrC5964_p3, RrC521_p2, RrC561_p3, RrC11650_p2, RrC823_p5, RrC418_p10, RrC723_p4, RrC9388_p1, RrC133_p2, RrC14814_p1, RrC8366_p2, RrC624_p6,
RrC16611_p1, RrC2064_p4, RrC286_p9, RrC1798_p3, RrC425_p10, RrC4581_p3, RrC199_p5, RrC597_p4, RrC3027_p1, RrC661_p3, RrC2570_p1, RrC5926_p1, RrC2850_p3, RrC6044_p2, RrC6087_p1, RrC6610_p3, RrC19093_p1, RrC10304_p2, RrC848_p4, RrC1770_p4, RrC10821_p2, RrC7162_p1, RrC1647_p2, RrC5_p2, RrC973_p4,
RrC18846_p2, RrC75_p7, RrC6375_p3, RrC11388_p1, RrC1531_p6, RrC12_p12, RrC2409_p4, RrC552_p2, RrC5432_p4, RrC15046_p1, RrC2445_p6, RrC7008_p1, RrC9622_p1, RrC1198_p6, RrC21508_p1, RrC13508_p1, RrC3316_p4, RrC1406_p2, RrC901_p5, RrC11904_p1, RrC8369_p2, RrC8339_p2, RrC427_p3, RrC10747_p2, RrC4526_p2,
RrC2279_p1, RrC5703_p2, RrC35346_p1, RrC7148_p2, RrC1881_p5, RrC5935_p2, RrC6181_p1, RrC223_p1, RrC1839_p6, RrC3352_p1, RrC5674_p3, RrC1433_p4, RrC392_p5, RrC2077_p1, RrC773_p4, RrC10497_p1, RrC7026_p1, RrC8809_p1, RrC19936_p1, RrC196_p10, RrC83_p2, RrC3742_p3, RrC15452_p2, RrC2859_p3, RrC14540_p1,
RrC3719_p2, RrC174_p6, RrC25533_p1, RrC1039_p5, RrC1092_p3, RrC6745_p1, RrC2539_p1, RrC1750_p4, RrC17844_p1, RrC4151_p4, RrC862_p2, RrC1703_p2, RrC31535_p1, RrC1019_p3, RrC9711_p2, RrC706_p5, RrC14852_p1, RrC1353_p4, RrC1029_p2, RrC12354_p2, RrC1279_p3, RrC249_p2, RrC577_p1, RrC1526_p5, RrC9914_p2,
RrC3286_p2, RrC8521_p2, RrC4712_p1, RrC1599_p4, RrC26691_p1, RrC3973_p1, RrC398_p2, RrC24059_p1, RrC13554_p2, RrC59009_p1, RrC9145_p1, RrC19761_p1, RrC1885_p4, RrC881_p5, RrC5168_p3, RrC1870_p5, RrC405_p1, RrC18296_p1, RrC3883_p2, RrC1219_p2, RrC8634_p1, RrC136_p6, RrC4697_p1, RrC6751_p1, RrC7450_p2,
RrC10268_p2, RrC15829_p1, RrC321_p8, RrC2620_p3, RrC3246_p2, RrC1798_p2, RrC3608_p3, RrC705_p2, RrC11055_p2, RrC16761_p1, RrC11299_p1, RrC8038_p1, RrC2842_p1, RrC38_p15, RrC22988_p1, RrC28_p14, RrC9480_p1, RrC11545_p1, RrC166_p7, RrC19846_p1, RrC359_p5, RrC2480_p2, RrC3531_p1, RrC3338_p3, RrC13689_p1,
RrC188_p8, RrC414_p10, RrC1532_p6, RrC3525_p1, RrC8089_p2, RrC7959_p2, RrC1328_p6, RrC132_p2, RrC29277_p1, RrC23655_p1, RrC1760_p2, RrC7244_p4, RrC30486_p1, RrC20274_p1, RrC11074_p1, RrC2083_p3, RrC477_p2, RrC205_p6, RrC1084_p9, RrC11351_p1, RrC15031_p2, RrC3929_p1, RrC1111_p2, RrC16488_p1, RrC26_p7,
RrC20459_p1, RrC14880_p1, RrC16687_p1, RrC10649_p1, RrC591_p4, RrC7023_p3, RrC7167_p2, RrC17951_p2, RrC3939_p1, RrC921_p4, RrC198_p12, RrC14882_p2, RrC452_p5, RrC15012_p1, RrC6557_p1, RrC991_p4, RrC8915_p1, RrC2604_p2, RrC559_p9, RrC25493_p1, RrC19460_p2, RrC12921_p1, RrC29025_p1, RrC12614_p1, RrC33177_p1,
RrC3706_p3, RrC8360_p1, RrC748_p4, RrC28472_p1, RrC52_p8, RrC8164_p1, RrC1079_p3, RrC6957_p3, RrC3695_p3, RrC4703_p1, RrC1655_p2, RrC2643_p3, RrC29491_p1, RrC736_p1, RrC1111_p4, RrC35984_p1, RrC3755_p3, RrC10040_p1, RrC9414_p2, RrC9847_p2, RrC7197_p1, RrC24974_p1, RrC6324_p1, RrC7045_p2, RrC9036_p1,
RrC7308_p1, RrC310_p9, RrC914_p3, RrC4644_p2, RrC5570_p2, RrC1981_p4, RrC10096_p3, RrC4587_p3, RrC594_p1, RrC754_p3, RrC6285_p1, RrC2146_p4, RrC2048_p1, RrC1257_p6, RrC12401_p1, RrC68_p1, RrC4522_p1, RrC23567_p1, RrC3646_p2, RrC17747_p1, RrC1356_p6, RrC1839_p1, RrC25_p4, RrC4238_p2, RrC778_p2,
RrC6965_p2, RrC1514_p4, RrC1282_p4, RrC298_p3, RrC3024_p3, RrC133_p3, RrC319_p2, RrC6720_p2, RrC698_p6, RrC2167_p1, RrC1588_p5, RrC321_p3, RrC28999_p1, RrC28_p7, RrC10708_p1, RrC5393_p3, RrC6658_p1, RrC486_p1, RrC6087_p2, RrC9056_p1, RrC2531_p4, RrC4675_p2, RrC24273_p1, RrC89_p10, RrC3811_p3,
RrC1030_p3, RrC11_p1, RrC10681_p1, RrC4497_p1, RrC21263_p1, RrC15149_p1, RrC3834_p4, RrC9402_p1, RrC23198_p1, RrC2387_p4, RrC574_p2, RrC11993_p2, RrC732_p9, RrC407_p6, RrC30054_p1, RrC9047_p1, RrC3477_p2, RrC36_p10, RrC2480_p1, RrC17596_p1, RrC8453_p2, RrC31099_p1, RrC4958_p5, RrC13317_p1, RrC14297_p2,
RrC1818_p2, RrC9986_p1, RrC1149_p3, RrC10521_p2, RrC33157_p1, RrC7832_p1, RrC2806_p2, RrC13721_p1, RrC18402_p1, RrC2095_p2, RrC1789_p6, RrC190_p8, RrC283_p9, RrC657_p5, RrC6895_p2, RrC1907_p1, RrC4255_p1, RrC3307_p2, RrC5620_p4, RrC2929_p6, RrC123_p1, RrC9069_p1, RrC298_p4, RrC3554_p1, RrC34824_p1,
RrC5510_p2, RrC1661_p3, RrC25204_p1, RrC228_p4, RrC17737_p2, RrC2642_p2, RrC143_p4, RrC2264_p1, RrC3336_p1, RrC66_p9, RrC2305_p1, RrC1229_p1, RrC4650_p2, RrC295_p5, RrC6378_p4, RrC13176_p1, RrC35724_p1, RrC11182_p1, RrC27845_p2, RrC25523_p1, RrC4325_p2, RrC15374_p1, RrC2577_p1, RrC5130_p1, RrC2187_p4,
RrC1138_p1, RrC26641_p1, RrC8044_p1, RrC2433_p3, RrC3259_p2, RrC11726_p1, RrC5899_p3, RrC4195_p5, RrC5870_p1, RrC394_p3, RrC3050_p1, RrC5235_p4, RrC1172_p8, RrC213_p6, RrC86_p12, RrC313_p12, RrC27214_p1, RrC17508_p1, RrC13218_p1, RrC10965_p1, RrC13907_p2, RrC12909_p1, RrC8805_p2, RrC3007_p3, RrC874_p2,
RrC11042_p1, RrC7715_p1, RrC16487_p2, RrC1736_p2, RrC6430_p2, RrC9488_p3, RrC44_p12, RrC5308_p1, RrC1128_p1, RrC1280_p6, RrC15245_p2, RrC15_p3, RrC9295_p2, RrC12645_p2, RrC752_p5, RrC10786_p1, RrC3600_p3, RrC759_p1, RrC4270_p3, RrC27748_p1, RrC21956_p1, RrC7781_p2, RrC54_p9, RrC5319_p1, RrC1768_p3,
RrC5683_p1, RrC533_p2, RrC2502_p1, RrC12771_p1, RrC22568_p1, RrC8732_p2, RrC5051_p1, RrC13572_p1, RrC3587_p1, RrC9321_p2, RrC17743_p1, RrC1637_p3, RrC17132_p1, RrC438_p5, RrC1835_p1, RrC11819_p2, RrC6508_p4, RrC5361_p3, RrC1365_p1, RrC614_p9, RrC13812_p2, RrC20212_p1, RrC14546_p1, RrC15304_p2, RrC1314_p1,
RrC158_p7, RrC1651_p5, RrC157_p10, RrC2709_p4, RrC21909_p1, RrC3681_p2, RrC997_p2, RrC6325_p4, RrC7441_p1, RrC7781_p3, RrC4642_p1, RrC1713_p2, RrC1044_p2, RrC34301_p1, RrC2458_p3, RrC9125_p1, RrC377_p6, RrC11481_p1, RrC22908_p1, RrC946_p5, RrC3926_p1, RrC173_p10, RrC14779_p1, RrC9439_p1, RrC11844_p1,
RrC3042_p4, RrC1809_p1, RrC111_p10, RrC5001_p4, RrC53_p3, RrC13207_p3, RrC7807_p2, RrC8740_p1, RrC28968_p1, RrC18742_p1, RrC1913_p4, RrC8571_p2, RrC1977_p1, RrC24970_p1, RrC1198_p5, RrC9178_p2, RrC18009_p1, RrC6696_p2, RrC4654_p3, RrC289_p8, RrC156_p8, RrC997_p4, RrC1474_p1, RrC919_p2, RrC2256_p2,
RrC18483_p1, RrC10638_p1, RrC1673_p1, RrC17_p5, RrC2963_p3, RrC9316_p1, RrC2187_p3, RrC529_p4, RrC5271_p2, RrC1519_p6, RrC9085_p2, RrC15057_p1, RrC1443_p2, RrC15006_p1, RrC2355_p4, RrC4511_p2, RrC19082_p1, RrC642_p1, RrC21753_p1, RrC543_p7, RrC6864_p1, RrC4539_p3, RrC9384_p2, RrC936_p6, RrC10843_p2,
RrC9131_p2, RrC3062_p2, RrC2176_p2, RrC1998_p1, RrC1538_p3, RrC9438_p4, RrC6463_p2, RrC6877_p1, RrC3343_p4, RrC4309_p2, RrC6461_p3, RrC3999_p3, RrC6466_p1, RrC51575_p1, RrC6078_p2, RrC1622_p4, RrC282_p7, RrC10490_p1, RrC19621_p2, RrC3479_p1, RrC964_p3, RrC15320_p2, RrC106_p8, RrC9719_p2, RrC3628_p1,
RrC7159_p3, RrC15901_p2, RrC3469_p1, RrC6097_p1, RrC369_p3, RrC20049_p1, RrC6378_p3, RrC1961_p4, RrC36691_p1, RrC438_p4, RrC13206_p2, RrC22236_p1, RrC590_p2, RrC2283_p3, RrC2786_p3, RrC4371_p1, RrC4418_p3, RrC3070_p2, RrC853_p4, RrC10326_p1, RrC22060_p2, RrC11937_p2, RrC17024_p2, RrC14802_p1, RrC1740_p1,
RrC1264_p1, RrC24029_p1, RrC1071_p2, RrC100_p6, RrC11096_p1, RrC554_p1, RrC3984_p1, RrC3517_p2, RrC254_p2, RrC18921_p1, RrC1546_p3, RrC407_p9, RrC7891_p1, RrC22152_p1, RrC7226_p1, RrC5005_p1, RrC14960_p1, RrC10135_p1, RrC21563_p1, RrC3406_p2, RrC4700_p1, RrC8706_p2, RrC38_p7, RrC4798_p2, RrC278_p3,
RrC2531_p1, RrC5518_p1, RrC33203_p1, RrC3414_p1, RrC19320_p1, RrC168_p2, RrC11872_p2, RrC13704_p3, RrC7370_p1, RrC809_p4, RrC1294_p1, RrC852_p7, RrC1904_p6, RrC4465_p4, RrC936_p3, RrC9172_p2, RrC11723_p1, RrC9988_p1, RrC8278_p1, RrC13308_p1, RrC1100_p4, RrC760_p6, RrC305_p2, RrC18971_p2, RrC6707_p3,
RrC1844_p5, RrC6076_p2, RrC7669_p1, RrC161_p5, RrC8905_p2, RrC4332_p3, RrC6811_p2, RrC5508_p1, RrC5877_p1, RrC2440_p2, RrC2108_p2, RrC1485_p2, RrC312_p2, RrC6584_p2, RrC3500_p3, RrC9691_p1, RrC4759_p1, RrC6240_p2, RrC4688_p3, RrC1733_p3, RrC604_p5, RrC3715_p1, RrC7169_p1, RrC11140_p1, RrC1141_p1,
RrC38554_p1, RrC107_p2, RrC6860_p2, RrC20364_p1, RrC218_p1, RrC60990_p1, RrC23511_p1, RrC3607_p1, RrC749_p5, RrC8972_p1, RrC5756_p2, RrC15242_p1, RrC7538_p3, RrC9856_p1, RrC3906_p3, RrC9682_p2, RrC852_p5, RrC14975_p1, RrC6884_p1, RrC4004_p2, RrC6068_p1, RrC2909_p3, RrC22468_p1, RrC11035_p1, RrC7113_p3,
RrC4471_p1, RrC7_p9, RrC10044_p2, RrC4805_p2, RrC23368_p1, RrC12488_p1, RrC16491_p1, RrC3529_p3, RrC5351_p1, RrC30679_p1, RrC1371_p4, RrC1373_p4, RrC320_p4, RrC1409_p1, RrC1881_p3, RrC1329_p2, RrC1592_p4, RrC14779_p2, RrC3590_p1, RrC4583_p2, RrC21301_p2, RrC13538_p1, RrC17618_p1, RrC3787_p2, RrC14292_p1,
RrC28938_p1, RrC7962_p1, RrC44297_p1, RrC4688_p1, RrC16487_p1, RrC11426_p1, RrC1116_p2, RrC13969_p2, RrC17167_p1, RrC28968_p2, RrC1167_p2, RrC2600_p6, RrC1293_p5, RrC41895_p1, RrC7061_p1, RrC2928_p3, RrC16009_p1, RrC19_p2, RrC1267_p1, RrC3730_p1, RrC1473_p2, RrC1974_p2, RrC3247_p3, RrC5696_p1, RrC3720_p2,
RrC4999_p2, RrC908_p5, RrC2526_p1, RrC4895_p3, RrC6434_p2, RrC3403_p1, RrC6552_p2, RrC3117_p1, RrC1688_p6, RrC24_p5, RrC261_p4, RrC2716_p1, RrC15580_p2, RrC6956_p2, RrC3942_p1, RrC6798_p3, RrC33_p6, RrC56285_p1, RrC127_p10, RrC3997_p3, RrC2181_p6, RrC19842_p1, RrC2328_p1, RrC2430_p5, RrC8741_p2,
RrC14072_p1, RrC150_p1, RrC1276_p4, RrC1243_p1, RrC1799_p1, RrC13367_p1, RrC1171_p2, RrC159_p1, RrC3758_p2, RrC2332_p3, RrC621_p6, RrC19602_p1, RrC586_p2, RrC14910_p1, RrC3315_p1, RrC2375_p2, RrC1853_p4, RrC17138_p2, RrC9693_p1, RrC1581_p2, RrC1236_p2, RrC8670_p1, RrC6982_p2, RrC9774_p2, RrC1219_p1,
RrC1896_p6, RrC1343_p1, RrC2240_p1, RrC12144_p1, RrC3982_p4, RrC660_p1, RrC635_p6, RrC15303_p1, RrC13205_p1, RrC4483_p4, RrC2914_p1, RrC18081_p1, RrC48_p3, RrC2782_p2, RrC24893_p1, RrC33_p14, RrC694_p2, RrC9075_p3, RrC9262_p2, RrC8380_p1, RrC1982_p2, RrC658_p5, RrC1879_p3, RrC5695_p1, RrC304_p4,
RrC455_p9, RrC26_p6, RrC5709_p3, RrC14123_p2, RrC5810_p3, RrC25755_p1, RrC1282_p5, RrC7274_p1, RrC12857_p1, RrC13267_p1, RrC4205_p1, RrC790_p5, RrC6557_p4, RrC549_p3, RrC31026_p1, RrC2431_p1, RrC6792_p1, RrC3159_p4, RrC14626_p1, RrC5365_p3, RrC3660_p1, RrC3262_p1, RrC18155_p1, RrC6721_p2, RrC7312_p1,
RrC26_p4, RrC15910_p1, RrC1414_p4, RrC1548_p5, RrC6512_p2, RrC5160_p1, RrC37778_p1, RrC5598_p2, RrC4882_p1, RrC2713_p6, RrC13149_p1, RrC1496_p1, RrC4558_p3, RrC842_p5, RrC1569_p3, RrC360_p2, RrC50_p6, RrC7187_p1, RrC17123_p1, RrC16596_p1, RrC5261_p3, RrC6314_p1, RrC15405_p2, RrC3707_p1, RrC16115_p2,
RrC501_p6, RrC2770_p1, RrC1609_p5, RrC3443_p4, RrC28770_p1, RrC8142_p1, RrC1281_p5, RrC1739_p5, RrC41263_p1, RrC4911_p1, RrC5675_p3, RrC16299_p1, RrC11903_p1, RrC1896_p2, RrC272_p9, RrC188_p6, RrC6458_p2, RrC4155_p2, RrC859_p2, RrC10455_p1, RrC4083_p5, RrC3507_p4, RrC19766_p1, RrC58_p9, RrC9958_p1,
RrC1491_p1, RrC16312_p1, RrC10371_p3, RrC5361_p2, RrC1667_p4, RrC3153_p6, RrC11256_p2, RrC8293_p1, RrC8643_p1, RrC19977_p1, RrC3010_p2, RrC8465_p3, RrC2036_p2, RrC3790_p2, RrC115_p14, RrC2531_p3, RrC6589_p3, RrC7704_p2, RrC1818_p3, RrC12371_p1, RrC453_p4, RrC908_p10, RrC8545_p1, RrC188_p1, RrC7712_p2,
RrC1881_p4, RrC901_p1, RrC767_p5, RrC9102_p2, RrC281_p9, RrC1470_p2, RrC1197_p4, RrC1086_p3, RrC17737_p1, RrC11235_p1, RrC5457_p1, RrC9858_p1, RrC81_p8, RrC1462_p6, RrC9218_p2, RrC1772_p5, RrC9479_p1, RrC28650_p1, RrC86_p9, RrC27595_p1, RrC11935_p2, RrC2881_p2, RrC1839_p5, RrC793_p7, RrC19442_p1,
RrC6446_p1, RrC504_p4, RrC4799_p4, RrC4442_p1, RrC307_p8, RrC4020_p1, RrC4140_p3, RrC10485_p1, RrC6798_p4, RrC647_p9, RrC4530_p2, RrC1199_p2, RrC6279_p3, RrC22257_p1, RrC10342_p1, RrC4069_p2, RrC16479_p2, RrC11485_p2, RrC416_p5, RrC4426_p1, RrC188_p3, RrC1447_p1, RrC863_p3, RrC5584_p2, RrC314_p7,
RrC5675_p4, RrC8715_p1, RrC2110_p1, RrC508_p3, RrC21894_p1, RrC14059_p1, RrC533_p8, RrC20347_p1, RrC15589_p1, RrC1018_p2, RrC1881_p1, RrC2776_p1, RrC8655_p1, RrC6437_p1, RrC806_p1, RrC1733_p1, RrC5220_p1, RrC616_p7, RrC9351_p2, RrC8899_p1, RrC15440_p1, RrC283_p8, RrC527_p4, RrC823_p4, RrC2093_p1,
RrC15097_p2, RrC22150_p1, RrC82_p10, RrC1195_p1, RrC10264_p2, RrC42360_p1, RrC31677_p1, RrC4780_p1, RrC8153_p1, RrC1896_p5, RrC31128_p1, RrC1803_p1, RrC475_p1, RrC1355_p1, RrC1742_p7, RrC32599_p1, RrC466_p1, RrC310_p7, RrC245_p6, RrC1337_p2, RrC6347_p1, RrC18302_p1, RrC380_p13, RrC322_p11, RrC4777_p1,
RrC3616_p4, RrC198_p2, RrC20036_p1, RrC30_p7, RrC648_p8, RrC1886_p1, RrC3840_p1, RrC11714_p2, RrC3574_p4, RrC5401_p3, RrC9715_p1, RrC570_p1, RrC823_p3, RrC9979_p2, RrC29837_p1, RrC306_p7, RrC16999_p1, RrC3242_p2, RrC5349_p1, RrC2092_p3, RrC313_p11, RrC3183_p1, RrC13242_p1, RrC20500_p1, RrC2292_p6,
RrC2235_p5, RrC1564_p5, RrC1249_p2, RrC7714_p2, RrC229_p1, RrC414_p5, RrC8190_p2, RrC4475_p1, RrC14104_p2, RrC302_p3, RrC4962_p1, RrC8658_p1, RrC1228_p2, RrC121_p12, RrC3086_p2, RrC1620_p4, RrC22380_p1, RrC10888_p1, RrC6106_p2, RrC9511_p2, RrC3211_p3, RrC2703_p1, RrC818_p4, RrC2137_p5, RrC4299_p1,
RrC9607_p1, RrC2132_p4, RrC19158_p1, RrC324_p6, RrC736_p2, RrC131_p8, RrC9799_p3, RrC874_p1, RrC700_p9, RrC12210_p1, RrC905_p7, RrC6303_p2, RrC23958_p1, RrC103_p2, RrC483_p2, RrC6589_p2, RrC1156_p6, RrC648_p6, RrC11644_p2, RrC19905_p1, RrC1519_p3, RrC14882_p3, RrC4082_p1, RrC21883_p1, RrC10747_p1,
RrC18792_p1, RrC1808_p1, RrC2050_p2, RrC1739_p3, RrC13142_p1, RrC1049_p1, RrC6508_p2, RrC3031_p2, RrC733_p1, RrC4719_p1, RrC560_p1, RrC6899_p2, RrC35366_p1, RrC10181_p1, RrC680_p8, RrC19662_p1, RrC24288_p1, RrC7457_p2, RrC21476_p1, RrC60_p5, RrC29205_p1, RrC4379_p1, RrC1701_p2, RrC46412_p1, RrC959_p9,
RrC30222_p1, RrC21826_p1, RrC6948_p2, RrC17638_p1, RrC1605_p5, RrC26217_p1, RrC4302_p2, RrC912_p3, RrC21714_p2, RrC1438_p4, RrC10992_p2, RrC1729_p1, RrC3532_p1, RrC193_p11, RrC13_p15, RrC1998_p5, RrC537_p3, RrC8545_p2, RrC6603_p1, RrC42_p2, RrC2704_p3, RrC2011_p4, RrC2797_p3, RrC198_p9, RrC46746_p1,
RrC4628_p3, RrC17244_p1, RrC4456_p4, RrC3337_p1, RrC11757_p1, RrC54_p8, RrC15064_p1, RrC1290_p5, RrC5628_p1, RrC12783_p1, RrC25596_p1, RrC1695_p2, RrC832_p6, RrC1182_p2, RrC35437_p1, RrC11777_p1, RrC23486_p1, RrC13222_p1, RrC82_p11, RrC4302_p5, RrC6409_p1, RrC1220_p5, RrC21455_p1, RrC6136_p1, RrC13595_p2,
RrC6475_p3, RrC586_p3, RrC1192_p4, RrC515_p6, RrC1351_p1, RrC3463_p1, RrC4421_p2, RrC6626_p1, RrC936_p4, RrC5051_p2, RrC11011_p1, RrC10996_p1, RrC13873_p1, RrC830_p2, RrC3900_p1, RrC2303_p5, RrC14941_p1, RrC4594_p1, RrC8822_p1, RrC859_p1, RrC16193_p2, RrC1319_p3, RrC5235_p3, RrC22675_p1, RrC12477_p1,
RrC1176_p1, RrC2140_p2, RrC4198_p2, RrC571_p1, RrC15580_p1, RrC32024_p1, RrC39534_p1, RrC11789_p1, RrC986_p1, RrC5087_p1, RrC12336_p2, RrC1014_p2, RrC266_p4, RrC1007_p4, RrC8461_p1, RrC2776_p2, RrC7467_p2, RrC619_p1, RrC2384_p2, RrC4586_p2, RrC6217_p2, RrC8205_p1, RrC2856_p5, RrC33619_p1, RrC37525_p1,
RrC612_p5, RrC14863_p2, RrC13033_p1, RrC7423_p1, RrC253_p1, RrC17392_p2, RrC19565_p1, RrC17964_p1, RrC25_p5, RrC358_p5, RrC5961_p1, RrC19747_p1, RrC296_p5, RrC612_p3, RrC39_p2, RrC13968_p1, RrC1955_p1, RrC9169_p3, RrC38046_p1, RrC11332_p1, RrC1548_p1, RrC3453_p1, RrC11505_p3, RrC10706_p2, RrC2332_p1,
RrC3682_p4, RrC661_p2, RrC6463_p1, RrC2173_p1, RrC45208_p1, RrC2045_p4, RrC1859_p1, RrC5504_p1, RrC8736_p2, RrC7921_p4, RrC9232_p2, RrC9261_p1, RrC740_p5, RrC781_p2, RrC808_p5, RrC4640_p2, RrC165_p9, RrC8681_p2, RrC1271_p5, RrC3714_p2, RrC15530_p1, RrC2697_p3, RrC9622_p2, RrC7629_p3, RrC22500_p1,
RrC2361_p1, RrC344_p10, RrC10090_p1, RrC21540_p1, RrC18685_p1, RrC877_p6, RrC617_p2, RrC3747_p1, RrC999_p4, RrC60665_p1, RrC4414_p2, RrC13239_p1, RrC3043_p1, RrC12611_p1, RrC3544_p2, RrC5753_p1, RrC1093_p2, RrC11410_p2, RrC12181_p1, RrC6047_p1, RrC15660_p2, RrC44_p4, RrC174_p7, RrC1692_p3, RrC11751_p1,
RrC2063_p2, RrC686_p4, RrC7662_p1, RrC2433_p4, RrC2432_p3, RrC198_p10, RrC5998_p2, RrC2651_p1, RrC2179_p1, RrC3190_p1, RrC6376_p1, RrC78_p7, RrC2104_p2, RrC21045_p1, RrC17354_p1, RrC6374_p1, RrC2850_p5, RrC7852_p4, RrC1345_p3, RrC7567_p2, RrC18516_p2, RrC8586_p1, RrC2455_p3, RrC4828_p2, RrC15176_p1,
RrC991_p2, RrC8478_p2, RrC14269_p1, RrC4871_p2, RrC999_p2, RrC359_p6, RrC5646_p1, RrC7324_p3, RrC3296_p3, RrC8776_p1, RrC3545_p2, RrC5499_p2, RrC946_p6, RrC5379_p3, RrC458_p2, RrC6183_p1, RrC1028_p2, RrC5662_p1, RrC2137_p4, RrC1011_p6, RrC11281_p1, RrC13667_p1, RrC670_p4, RrC63970_p1, RrC13432_p1,
RrC8706_p1, RrC6683_p1, RrC18_p7, RrC4663_p4, RrC2564_p1, RrC316_p7, RrC2440_p4, RrC7628_p1, RrC37974_p1, RrC8639_p1, RrC3262_p3, RrC16081_p1, RrC1470_p1, RrC6733_p2, RrC880_p6, RrC1336_p4, RrC52509_p1, RrC2731_p1, RrC2148_p4, RrC6494_p2, RrC7525_p1, RrC4037_p2, RrC544_p6, RrC881_p1, RrC3050_p4,
RrC38_p12, RrC1271_p2, RrC2097_p2, RrC918_p5, RrC13123_p1, RrC14108_p1, RrC10320_p2, RrC13298_p1, RrC392_p7, RrC10587_p1, RrC4217_p4, RrC286_p8, RrC990_p4, RrC516_p3, RrC11858_p1, RrC393_p6, RrC848_p2, RrC2319_p1, RrC2650_p4, RrC1548_p6, RrC39_p3, RrC4279_p3, RrC1433_p2, RrC23940_p1, RrC269_p2,
RrC15661_p1, RrC4863_p2, RrC4029_p4, RrC53_p7, RrC19007_p1, RrC16600_p1, RrC9341_p1, RrC8797_p2, RrC7023_p4, RrC11216_p2, RrC1075_p5, RrC4999_p3, RrC4820_p2, RrC7383_p1, RrC19996_p1, RrC14514_p1, RrC4351_p1, RrC1128_p6, RrC5148_p3, RrC13385_p1, RrC3415_p4, RrC13436_p1, RrC2479_p2, RrC1134_p1, RrC16145_p1,
RrC13426_p1, RrC10679_p1, RrC1625_p3, RrC4638_p3, RrC2018_p3, RrC1119_p1, RrC27845_p1, RrC17193_p1, RrC1525_p5, RrC15658_p1, RrC103_p3, RrC197_p2, RrC154_p10, RrC14849_p1, RrC2351_p1, RrC82_p12, RrC9791_p2, RrC6508_p3, RrC917_p1, RrC13176_p2, RrC736_p5, RrC9454_p2, RrC215_p2, RrC7334_p1, RrC35568_p1,
RrC292_p8, RrC2373_p5, RrC9931_p2, RrC4870_p1, RrC4302_p4, RrC9060_p2, RrC10412_p1, RrC648_p7, RrC490_p2, RrC62_p4, RrC3228_p2, RrC1179_p4, RrC4526_p3, RrC17325_p3, RrC384_p2, RrC9864_p2, RrC15683_p1, RrC6212_p1, RrC16475_p1, RrC1650_p3, RrC190_p2, RrC5744_p1, RrC4903_p1, RrC269_p5, RrC62919_p1,
RrC5551_p1, RrC2613_p5, RrC10888_p2, RrC8309_p2, RrC16566_p1, RrC29548_p1, RrC2779_p2, RrC7359_p2, RrC458_p4, RrC199_p7, RrC7447_p2, RrC10345_p1, RrC9328_p2, RrC98_p2, RrC17697_p2, RrC335_p6, RrC21305_p1, RrC2287_p1, RrC1295_p4, RrC14967_p1, RrC407_p8, RrC6888_p1, RrC18890_p1, RrC3283_p1, RrC16238_p1,
RrC3552_p2, RrC1613_p1, RrC21243_p1, RrC18458_p1, RrC1607_p4, RrC20627_p1, RrC38_p5, RrC7359_p1, RrC3529_p2, RrC8043_p2, RrC7327_p1, RrC15257_p2, RrC1601_p1, RrC495_p5, RrC177_p3, RrC69_p5, RrC4333_p2, RrC22912_p1, RrC32_p6, RrC2378_p4, RrC68_p12, RrC724_p4, RrC5742_p3, RrC545_p6, RrC7_p8,
RrC6332_p3, RrC14309_p1, RrC1529_p4, RrC10551_p1, RrC860_p1, RrC1347_p4, RrC12050_p2, RrC277_p5, RrC5740_p2, RrC8049_p1, RrC114_p3, RrC154_p8, RrC525_p7, RrC62738_p1, RrC14343_p2, RrC1067_p9, RrC2883_p2, RrC13522_p1, RrC14260_p1, RrC8994_p1, RrC18747_p1, RrC4426_p2, RrC565_p7, RrC10824_p1, RrC5948_p1,
RrC13361_p1, RrC6897_p2, RrC4140_p4, RrC4047_p2, RrC468_p7, RrC12582_p1, RrC211_p6, RrC680_p4, RrC35468_p1, RrC3962_p2, RrC9588_p1, RrC45076_p1, RrC1024_p8, RrC13359_p1, RrC10496_p2, RrC1589_p3, RrC9616_p1, RrC1024_p6, RrC12062_p1, RrC968_p7, RrC1300_p1, RrC13419_p1, RrC1095_p4, RrC9847_p1, RrC3667_p1,
RrC3301_p2, RrC1869_p6, RrC9041_p3, RrC4010_p1, RrC14237_p1, RrC9649_p2, RrC12928_p1, RrC22159_p1, RrC10371_p2, RrC3372_p1, RrC2954_p3, RrC72_p1, RrC37933_p1, RrC5721_p1, RrC6835_p1, RrC5642_p3, RrC5099_p2, RrC5775_p4, RrC2924_p3, RrC12904_p1, RrC12050_p1, RrC5077_p2, RrC20619_p1, RrC5733_p1, RrC7634_p2,
RrC314_p11, RrC4835_p2, RrC2591_p2, RrC12365_p2, RrC27839_p1, RrC10016_p1, RrC12335_p1, RrC993_p4, RrC723_p5, RrC12019_p2, RrC595_p4, RrC14337_p1, RrC1808_p2
